# Terpenoid backbone biosynthesis - Microvirga thermotolerans
KEGG pathway mico00900
Organism: Microvirga thermotolerans (Prokaryotes > Bacteria > Alphaproteobacteria > Microvirga)
Genes are placed on KEGG's reference pathway by orthology. The organism may not use every step.
Class: Metabolism > Metabolism of terpenoids and polyketides

Terpenoids, also known as isoprenoids, are a large class of natural products consisting of isoprene (C5) units. There are two biosynthetic pathways, the mevalonate pathway and the non-mevalonate pathway or the MEP/DOXP pathway, for the terpenoid building blocks: isopentenyl diphosphate (IPP) and dimethylallyl diphosphate (DMAPP). The action of prenyltransferases then generates higher-order building blocks: geranyl diphosphate (GPP), farsenyl diphosphate (FPP), and geranylgeranyl diphosphate (GGPP), which are the precursors of monoterpenoids (C10), sesquiterpenoids (C15), and diterpenoids (C20), respectively. Condensation of these building blocks gives rise to the precursors of sterols (C30) and carotenoids (C40). The MEP/DOXP pathway is absent in higher animals and fungi, but in green plants the MEP/DOXP and mevalonate pathways co-exist in separate cellular compartments. The MEP/DOXP pathway, operating in the plastids, is responsible for the formation of essential oil monoterpenes and linalyl acetate, some sesquiterpenes, diterpenes, and carotenoids and phytol. The mevalonate pathway, operating in the cytosol, gives rise to triterpenes, sterols, and most sesquiterpenes.

C5 isoprenoid biosynthesis, non-mevalonate pathway (module M00096, partly present)
Step 1: D-Glyceraldehyde 3-phosphate + Pyruvate <=> 1-Deoxy-D-xylulose 5-phosphate. Pyruvate + D-Glyceraldehyde 3-phosphate <=> 1-Deoxy-D-xylulose 5-phosphate + CO2 (R05636, EC 2.2.1.7). Catalysed by 1-deoxy-D-xylulose-5-phosphate synthase: GDR74_06300.
Step 2: 1-Deoxy-D-xylulose 5-phosphate => 2-C-Methyl-D-erythritol 4-phosphate. 2-C-Methyl-D-erythritol 4-phosphate + NADP+ <=> 1-Deoxy-D-xylulose 5-phosphate + NADPH + H+ (R05688, EC 1.1.1.267). Catalysed by 1-deoxy-D-xylulose-5-phosphate reductoisomerase: GDR74_09335.
Step 3: 2-C-Methyl-D-erythritol 4-phosphate => 4-(Cytidine 5'-diphospho)-2-C-methyl-D-erythritol. 2-C-Methyl-D-erythritol 4-phosphate + CTP <=> 4-(Cytidine 5'-diphospho)-2-C-methyl-D-erythritol + Diphosphate (R05633, EC 2.7.7.60). Catalysed by 2-C-methyl-D-erythritol 4-phosphate cytidylyltransferase / 2-C-methyl-D-erythritol 2,4-cyclodiphosphate synthase: GDR74_09545.
Step 4: 4-(Cytidine 5'-diphospho)-2-C-methyl-D-erythritol => 2-Phospho-4-(cytidine 5'-diphospho)-2-C-methyl-D-erythritol. 4-(Cytidine 5'-diphospho)-2-C-methyl-D-erythritol + ATP <=> 2-Phospho-4-(cytidine 5'-diphospho)-2-C-methyl-D-erythritol + ADP (R05634, EC 2.7.1.148). Catalysed by 4-diphosphocytidyl-2-C-methyl-D-erythritol kinase: GDR74_06135.
Step 5: 2-Phospho-4-(cytidine 5'-diphospho)-2-C-methyl-D-erythritol => 2-C-Methyl-D-erythritol 2,4-cyclodiphosphate. 2-Phospho-4-(cytidine 5'-diphospho)-2-C-methyl-D-erythritol <=> 2-C-Methyl-D-erythritol 2,4-cyclodiphosphate + CMP (R05637, EC 4.6.1.12). Catalysed by 2-C-methyl-D-erythritol 4-phosphate cytidylyltransferase / 2-C-methyl-D-erythritol 2,4-cyclodiphosphate synthase: GDR74_09545.
Step 6: 2-C-Methyl-D-erythritol 2,4-cyclodiphosphate => 1-Hydroxy-2-methyl-2-butenyl 4-diphosphate. 2-C-Methyl-D-erythritol 2,4-cyclodiphosphate + 2 Reduced ferredoxin <=> 1-Hydroxy-2-methyl-2-butenyl 4-diphosphate + H2O + 2 Oxidized ferredoxin (R08689, EC 1.17.7.1). Catalysed by (E)-4-hydroxy-3-methylbut-2-enyl-diphosphate synthase: ispG (GDR74_16985). Alternatively: 1-Hydroxy-2-methyl-2-butenyl 4-diphosphate + H2O + Oxidized flavodoxin <=> 2-C-Methyl-D-erythritol 2,4-cyclodiphosphate + Reduced flavodoxin (R10859, EC 1.17.7.3). Catalysed by (E)-4-hydroxy-3-methylbut-2-enyl-diphosphate synthase: ispG.
Step 7: 1-Hydroxy-2-methyl-2-butenyl 4-diphosphate => Isopentenyl diphosphate. 1-Hydroxy-2-methyl-2-butenyl 4-diphosphate + 2 Reduced ferredoxin + 2 H+ <=> Isopentenyl diphosphate + 2 Oxidized ferredoxin + H2O (R05884, EC 1.17.7.4). Catalysed by 4-hydroxy-3-methylbut-2-en-1-yl diphosphate reductase: ispH (GDR74_05885).
Step 8: Isopentenyl diphosphate <=> Dimethylallyl diphosphate. Reaction R01123. No gene is listed for this step.

C10-C20 isoprenoid biosynthesis, bacteria (module M00364, partly present)
Step 1: Dimethylallyl diphosphate + Isopentenyl diphosphate => Geranyl diphosphate. Dimethylallyl diphosphate + Isopentenyl diphosphate <=> Diphosphate + Geranyl diphosphate (R01658, EC 2.5.1.1). Catalysed by farnesyl diphosphate synthase: GDR74_17005.
Step 2: Geranyl diphosphate + Isopentenyl diphosphate => trans,trans-Farnesyl diphosphate. Geranyl diphosphate + Isopentenyl diphosphate <=> Diphosphate + trans,trans-Farnesyl diphosphate (R02003, EC 2.5.1.10). Catalysed by farnesyl diphosphate synthase: GDR74_17005.
Step 3: trans,trans-Farnesyl diphosphate + Isopentenyl diphosphate => Geranylgeranyl diphosphate. Reaction R02061. No gene is listed for this step.

Further reactions
Acetyl-CoA <=> Acetoacetyl-CoA. 2 Acetyl-CoA <=> CoA + Acetoacetyl-CoA (R00238, EC 2.3.1.9). Catalysed by acetyl-CoA C-acetyltransferase: GDR74_02645, GDR74_17030, GDR74_04645.
1-Hydroxy-2-methyl-2-butenyl 4-diphosphate => Dimethylallyl diphosphate. Dimethylallyl diphosphate + 2 Oxidized ferredoxin + H2O <=> 1-Hydroxy-2-methyl-2-butenyl 4-diphosphate + 2 Reduced ferredoxin + 2 H+ (R08210, EC 1.17.7.4). Catalysed by 4-hydroxy-3-methylbut-2-en-1-yl diphosphate reductase: ispH.
trans,trans-Farnesyl diphosphate => di-trans,poly-cis-Undecaprenyl diphosphate. trans,trans-Farnesyl diphosphate + 8 Isopentenyl diphosphate <=> di-trans,poly-cis-Undecaprenyl diphosphate + 8 Diphosphate (R06447, EC 2.5.1.31). Catalysed by undecaprenyl diphosphate synthase: GDR74_09325.
trans,trans-Farnesyl diphosphate => all-trans-Octaprenyl diphosphate. trans,trans-Farnesyl diphosphate + 5 Isopentenyl diphosphate <=> all-trans-Octaprenyl diphosphate + 5 Diphosphate (R09248, EC 2.5.1.90). Catalysed by octaprenyl-diphosphate synthase: GDR74_06145.
